Organism: Penicillium rubens Wisconsin 54-1255. Proteins placed by automatic annotation (unreviewed entries).

Other members. Genes: Pc12g00470 (B6GXJ3), Pc12g12910 (B6GZA7), Pc12g02040 (B6GZL3), Pc12g10800 (B6H102), Pc13g15920 (B6H2Z7), Pc13g07110 (B6H3P8), Pc16g05680 (B6H8G2), Pc20g04270 (B6HDH5), Pc20g15730 (B6HE62), Pc22g19620 (B6HW29)

Pathway: L-arabinan degradation (glycan metabolism) in Penicillium rubens Wisconsin 54-1255.
